Coenzyme F0 biosynthesis in Methanothermus fervidus DSM 2088

Class: Cofactor biosynthesis. Proteins placed by automatic annotation (unreviewed entries).

Member: 5-amino-6-(D-ribitylamino)uracil--L-tyrosine 4-hydroxyphenyl transferase (EC 2.5.1.147). Genes: cofH (Mfer_0690, E3GYV7)
  5-amino-6-(D-ribitylamino)uracil + L-tyrosine + S-adenosyl-L-methionine = 5-amino-5-(4-hydroxybenzyl)-6-(D-ribitylimino)-5,6-dihydrouracil + 2-iminoacetate + 5'-deoxyadenosine + L-methionine + H(+) [RHEA:55200]
Member: 7,8-didemethyl-8-hydroxy-5-deazariboflavin synthase (EC 4.3.1.32). Genes: cofG (Mfer_0395, E3GY15)
  5-amino-5-(4-hydroxybenzyl)-6-(D-ribitylimino)-5,6-dihydrouracil + S-adenosyl-L-methionine = 7,8-didemethyl-8-hydroxy-5-deazariboflavin + 5'-deoxyadenosine + L-methionine + NH4(+) + H(+) [RHEA:55204]
